Methylglyoxal degradation in Kushneria marisflavi

Class: Secondary metabolite metabolism. Proteins placed by automatic annotation (unreviewed entries).

Sub-pathway: (R)-lactate from methylglyoxal
Step 2 of 2: hydroxyacylglutathione hydrolase (EC 3.1.2.6). Genes: gloB (B9H00_00475, A0A240UKX0)
  an S-(2-hydroxyacyl)glutathione + H2O = a 2-hydroxy carboxylate + glutathione + H(+) [RHEA:21864]
